EMBL GEMs Bacillus hemicellulosilyticus JCM 9152: Aromatic Compound degradation
Organism: Bacillus hemicellulosilyticus JCM 9152
4 reactions and 1 gene.
The model file names no subsystems; reactions are grouped by the subsystem or pathway that their identifiers have in BiGG, VMH, KEGG or MetaCyc, so a group may be only a fragment of its pathway.

reaction | equation | compartment | EC | gene rule | PMID
BSCT: Benzoylsuccinyl-CoA thiolase | CoA + 4 H+ + O-Succinylbenzoyl-CoA <-> Succinyl-CoA + Benzoyl-CoA | cytosol | - | - | -
SUCBZT1: Succinyl:benzoate CoA transferase | 4 H+ + Succinyl-CoA + Benzoate <-> Succinate + Benzoyl-CoA | cytosol | - | - | -
BZDH: Benzaldehyde dehydrogenase | H2O + NAD+ + Benzaldehyde -> 2 H+ + NADH + Benzoate | cytosol | 1.2.1.29 | WP_035340290.1 | -
VNDH_2: VNDH 2 | H2O + NAD+ + 4-Hydroxybenzaldehyde -> 4-Hydroxybenzoate + 2 H+ + NADH | cytosol | 1.2.1.64 | WP_035340290.1 | -